A KEGG organism pathway
Organism: Pseudocercospora fijiensis (Eukaryotes > Fungi > Ascomycetes > Dothideomycetes)
Genes are placed on KEGG's reference pathway by orthology. The organism may not use every step.

Genes
MYCFIDRAFT_76457: hypothetical protein [K03657; EC 5.6.2.4]
MYCFIDRAFT_88404: hypothetical protein [K03868; EC 2.3.2.32]
MYCFIDRAFT_162096: hypothetical protein [K10609]
MYCFIDRAFT_43692: hypothetical protein [K10610]
MYCFIDRAFT_193055: hypothetical protein [K10838]
MYCFIDRAFT_208746: hypothetical protein [K10838]
MYCFIDRAFT_119289: hypothetical protein [K10839]
MYCFIDRAFT_31032: hypothetical protein [K10570]
MYCFIDRAFT_46188: hypothetical protein [K10841]
MYCFIDRAFT_58269: hypothetical protein [K03006; EC 2.7.7.6]
MYCFIDRAFT_136855: hypothetical protein [K03010; EC 2.7.7.6]
MYCFIDRAFT_129897: hypothetical protein [K03011]
MYCFIDRAFT_27879: hypothetical protein [K03012]
MYCFIDRAFT_70882: hypothetical protein [K03013]
MYCFIDRAFT_27771: hypothetical protein [K03014]
MYCFIDRAFT_89029: hypothetical protein [K03015]
MYCFIDRAFT_37035: hypothetical protein [K03016]
MYCFIDRAFT_59918: hypothetical protein [K03017]
MYCFIDRAFT_85360: hypothetical protein [K03007]
MYCFIDRAFT_26394: hypothetical protein [K03009]
MYCFIDRAFT_78162: hypothetical protein [K03008]
KIN28 (MYCFIDRAFT_31950): serine/threonine protein kinase, CMGC family, CDC2/CDK subfamily [K02202; EC 2.7.11.22, 2.7.11.23]
MYCFIDRAFT_127703: hypothetical protein [K10842]
MYCFIDRAFT_40303: hypothetical protein [K06634]
MYCFIDRAFT_154357: hypothetical protein [K10843; EC 5.6.2.4]
MYCFIDRAFT_189512: hypothetical protein [K10844; EC 5.6.2.3]
MYCFIDRAFT_90309: hypothetical protein [K10845]
MYCFIDRAFT_96696: hypothetical protein [K03141]
MYCFIDRAFT_39800: hypothetical protein [K03142]
MYCFIDRAFT_124295: hypothetical protein [K03143]
MYCFIDRAFT_146475: hypothetical protein [K03144]
MYCFIDRAFT_147956: hypothetical protein [K10846]
MYCFIDRAFT_65246: hypothetical protein [K10847]
MYCFIDRAFT_29007: hypothetical protein [K07466]
MYCFIDRAFT_190791: hypothetical protein [K10739]
MYCFIDRAFT_186535: hypothetical protein [K10740]
MYCFIDRAFT_212808: hypothetical protein [K10848; EC 3.1.-.-]
MYCFIDRAFT_201097: hypothetical protein [K10849]
MYCFIDRAFT_202624: hypothetical protein [K02327; EC 2.7.7.7]
MYCFIDRAFT_155847: hypothetical protein [K02328]
MYCFIDRAFT_87829: hypothetical protein [K03504]
MYCFIDRAFT_122291: hypothetical protein [K03505]
MYCFIDRAFT_145935: hypothetical protein [K02324; EC 2.7.7.7]
MYCFIDRAFT_28309: hypothetical protein [K02325; EC 2.7.7.7]
MYCFIDRAFT_185572: hypothetical protein [K02326; EC 2.7.7.7]
MYCFIDRAFT_190243: hypothetical protein [K04802]
MYCFIDRAFT_114532: hypothetical protein [K10754]
MYCFIDRAFT_41166: hypothetical protein [K10755]
MYCFIDRAFT_79709: hypothetical protein [K10755]
MYCFIDRAFT_188590: hypothetical protein [K10756]
MYCFIDRAFT_57005: hypothetical protein [K10756]
MYCFIDRAFT_125670: hypothetical protein [K10747; EC 6.5.1.1, 6.5.1.6, 6.5.1.7]

The pathway described above: Nucleotide excision repair - Pseudocercospora fijiensis
KEGG pathway pfj03420
Class: Genetic Information Processing > Replication and repair

Nucleotide excision repair (NER) is a mechanism to recognize and repair bulky DNA damage caused by compounds, environmental carcinogens, and exposure to UV-light. In humans hereditary defects in the NER pathway are linked to at least three diseases: xeroderma pigmentosum (XP), Cockayne syndrome (CS), and trichothiodystrophy (TTD). The repair of damaged DNA involves at least 30 polypeptides within two different sub-pathways of NER known as transcription-coupled repair (TCR-NER) and global genome repair (GGR-NER). TCR refers to the expedited repair of lesions located in the actively transcribed strand of genes by RNA polymerase II (RNAP II). In GGR-NER the first step of damage recognition involves XPC-hHR23B complex together with XPE complex (in prokaryotes, uvrAB complex). The following steps of GGR-NER and TCR-NER are similar.
